LPERR11G07170 targets
Leersia perrieri, PlantRegMap

Method: promoter motif matches that lie in conserved elements or pass the FunTFBS conservation filter

Targets with a functional binding site (FunTFBS) (21):
LPERR01G06110, LPERR01G10740, LPERR01G37500, LPERR02G08440, LPERR03G16090, LPERR06G10420, LPERR06G22040, LPERR06G23390, LPERR07G19080, LPERR08G11360, LPERR08G17460, LPERR09G00670, LPERR09G15690, LPERR10G11320, LPERR10G13900, LPERR11G10980, LPERR11G13260, LPERR11G19460, LPERR12G03360, LPERR12G05480, MLO

Targets with a motif in a conserved element (37):
LPERR06G15350, LPERR06G12230, LPERR02G20400, LPERR01G33240, LPERR12G06350, LPERR03G00820, LPERR04G21000, LPERR09G03200, LPERR09G11880, LPERR04G08310, LPERR11G06530, LPERR02G23280, EPlLPEG00000000278, LPERR07G05730, LPERR01G02060, LPERR03G34480, LPERR01G24870, LPERR09G12960, LPERR12G01560, LPERR10G14930, LPERR02G06310, LPERR01G30740, LPERR10G08560, LPERR12G11160, LPERR12G07490,
LPERR10G14750, LPERR01G14390, LPERR05G01920, LPERR04G22430, LPERR02G25570, LPERR07G23140, LPERR05G23440, LPERR06G00350, LPERR01G38160, LPERR04G01500, LPERR06G22560, LPERR05G04620
